Organism: Bipolaris sorokiniana ND90Pr. Proteins placed by automatic annotation (unreviewed entries).

Sub-pathway: D-glyceraldehyde 3-phosphate and glycerone phosphate from D-glucose
Step 1 of 4: hexokinase (EC 2.7.1.1). Genes: COCSADRAFT_328020 (M2T2L0)
  a D-hexose + ATP = a D-hexose 6-phosphate + ADP + H(+) [RHEA:22740]
  D-fructose + ATP = D-fructose 6-phosphate + ADP + H(+) [RHEA:16125]
Step 2 of 4: glucose-6-phosphate isomerase (EC 5.3.1.9). Genes: pgi (COCSADRAFT_36190, M2SBX8)
  alpha-D-glucose 6-phosphate = beta-D-fructose 6-phosphate [RHEA:11816]
Step 3 of 4: 6-phosphofructokinase (EC 2.7.1.11). Genes: COCSADRAFT_235998 (M2R0F7)
  beta-D-fructose 6-phosphate + ATP = beta-D-fructose 1,6-bisphosphate + ADP + H(+) [RHEA:16109]
Step 4 of 4: fructose-bisphosphate aldolase (EC 4.1.2.13). Genes: COCSADRAFT_36944 (M2RBZ7), COCSADRAFT_35847 (M2RGJ1), COCSADRAFT_39837 (M2S1N2)
  beta-D-fructose 1,6-bisphosphate = D-glyceraldehyde 3-phosphate + dihydroxyacetone phosphate [RHEA:14729]

Sub-pathway: D-glyceraldehyde 3-phosphate from glycerone phosphate
Step 1 of 1: triose-phosphate isomerase (EC 5.3.1.1). Genes: COCSADRAFT_36280 (M2SC89), COCSADRAFT_36084 (M2T661)
  D-glyceraldehyde 3-phosphate = dihydroxyacetone phosphate [RHEA:18585]

Sub-pathway: pyruvate from D-glyceraldehyde 3-phosphate
Step 1 of 5: glyceraldehyde-3-phosphate dehydrogenase (phosphorylating) (EC 1.2.1.12); glyceraldehyde-3-phosphate dehydrogenase (NAD(P)(+)) (phosphorylating) (EC 1.2.1.59). Genes: COCSADRAFT_41141 (M2SR69)
  D-glyceraldehyde 3-phosphate + phosphate + NAD(+) = (2R)-3-phospho-glyceroyl phosphate + NADH + H(+) [RHEA:10300]
Step 3 of 5: phosphoglycerate mutase (2,3-diphosphoglycerate-dependent) (EC 5.4.2.11); phosphoglycerate mutase (2,3-diphosphoglycerate-independent) (EC 5.4.2.12). Genes: COCSADRAFT_33605 (M2SNH3)
  (2R)-2-phosphoglycerate = (2R)-3-phosphoglycerate [RHEA:15901]
Step 4 of 5: phosphopyruvate hydratase (EC 4.2.1.11). Genes: COCSADRAFT_38954 (M2S4T4)
  (2R)-2-phosphoglycerate = phosphoenolpyruvate + H2O [RHEA:10164]
Step 5 of 5: pyruvate kinase (EC 2.7.1.40). Genes: COCSADRAFT_170257 (M2T964)
  pyruvate + ATP = phosphoenolpyruvate + ADP + H(+) [RHEA:18157]

Not placed at a step:
Other members. Genes: COCSADRAFT_123900 (M2S0N4), COCSADRAFT_130382 (M2TIL2), COCSADRAFT_32247 (M2TK45)

Pathway: glycolysis (carbohydrate degradation) in Bipolaris sorokiniana ND90Pr.
